One subsystem of AGORA2 Microbacterium paraoxydans 77MFTsu3 2, a genome-scale metabolic model of Microbacterium paraoxydans 77MFTsu3 2, version 2.01: 8 reactions and 8 genes.
Reactions are grouped by the subsystem they have in other AGORA2 strains.

reaction | equation | compartment | EC | gene rule | PMID
4-hydroxy-tetrahydrodipicolinate synthase | L-Aspartate 4-semialdehyde + Pyruvate ⇌ 4-hydroxy-tetrahydrodipicolinate + H2O + H+ | cytoplasm | - | 1151126.3.1746.peg | -
4-hydroxy-tetrahydrodipicolinate reductase | 4-hydroxy-tetrahydrodipicolinate + H+ + NADH ⇌ H2O + NAD+ + 2,3,4,5-Tetrahydrodipicolinate | cytoplasm | - | 1151126.3.1738.peg | -
tetrahydrodipicolinate succinylase | H2O + Succinyl-CoA + 2,3,4,5-Tetrahydrodipicolinate → CoA + N-Succinyl-2-L-amino-6-oxoheptanedioate | cytoplasm | 2.3.1.117 | 1151126.3.2844.peg | -
succinyldiaminopimelate transaminase | 2-Oxoglutarate + N-Succinyl-LL-2,6-diaminoheptanedioate ⇌ L-glutamate + N-Succinyl-2-L-amino-6-oxoheptanedioate | cytoplasm | 2.6.1.17 | 1151126.3.2847_9.peg | -
Acetyl-L,L-diaminopimelate aminotransferase | 2-Oxoglutarate + N6-Acetyl-LL-2,6-diaminoheptanedioate ⇌ N Acetyl L 2 amino 6 oxopimelate + L-glutamate | cytoplasm | 2.6.1.- | 1151126.3.2455.peg | -
Lysine biosynthesis AAA pathway 2/AcetylCoA to Lysine | N2-Acetyl-L-aminoadipyl-delta-phosphate + NADPH → N2-Acetyl-L-aminoadipate semialdehyde + NADP+ + phosphate | cytoplasm | - | g.29982.CDS.1956 | -
N-acetyl-L,L-diaminopimelate deacetylase | H2O + N6-Acetyl-LL-2,6-diaminoheptanedioate ⇌ LL-2,6-Diaminoheptanedioate + Acetate | cytoplasm | 3.5.1.47 | 1151126.3.1762_17.peg | -
succinyl-diaminopimelate desuccinylase | H2O + N-Succinyl-LL-2,6-diaminoheptanedioate → LL-2,6-Diaminoheptanedioate + Succinate | cytoplasm | 3.5.1.18 | 1151126.3.2843.peg | -

Genes: 1151126.3.1738.peg, 1151126.3.1746.peg, g.29982.CDS.1956, 1151126.3.2455.peg, 1151126.3.1762_17.peg, 1151126.3.2843.peg, 1151126.3.2847_9.peg, 1151126.3.2844.peg

Subsystem: Lysine metabolism